Valine degradation

Organism: Chlamydomonas reinhardtii
Source: Plant Reactome R-CRE-1119479; GO: L-valine catabolic process (GO:0006574)

Inferred computationally, by protein orthology, from the curated rice pathway; names of forms and residue numbers follow that pathway's proteins.

Parent pathway: Amino acid catabolism

Steps in order:

Reaction 1: Conversion of L-Val to KIV
2OG + L-Val => KIV + L-Glu
Takes place in: mitochondrial matrix
Catalyst: Homologues of Branched-chain amino acid aminotransferase, branched-chain-amino-acid:2-oxoglutarate transaminase activity (EC 2.6.1.42)
Where:
  2OG = 2-oxoglutarate(2-)
  L-Val = L-valine zwitterion
  KIV = 3-methyl-2-oxobutanoate
  L-Glu = L-glutamate(1-)
  Homologues of Branched-chain amino acid aminotransferase = any of CHLRE_02g081400v5, CHLRE_05g245900v5
Leads to: step 2

Reaction 2: Conversion of KIV to ISB-CoA
CoA-SH + KIV + NAD+ => CO2 + ISB-CoA + NADH
Takes place in: mitochondrial matrix
Catalyst: 2-oxoisovalerate dehydrogenase, obsolete branched-chain alpha-keto acid dehydrogenase activity (EC 1.2.1.25)
Where:
  CoA-SH = coenzyme A(4-)
  ISB-CoA = isobutyryl-CoA(4-)
  2-oxoisovalerate dehydrogenase = complex of CHLRE_12g539900v5, CHLRE_06g311050v5
Leads to: step 3

Reaction 3: Conversion of ISB-CoA to MACR-CoA
FAD + ISB-CoA => FADH2 + MACR-CoA
Takes place in: mitochondrial matrix
Catalyst: CHLRE_06g296400v5, 3-methylbutanoyl-CoA dehydrogenase activity (EC 1.3.8.4)
Where:
  MACR-CoA = methacrylyl-CoA(4-)
Leads to: step 4

Reaction 4: Conversion of MACR-CoA to 3-hydroxy-isobutyryl-CoA
H2O + MACR-CoA => 3-hydroxy-isobutyryl-CoA
Takes place in: mitochondrial matrix
Catalyst: CHLRE_02g091850v5, enoyl-CoA hydratase activity (EC 4.2.1.17)
Where:
  3-hydroxy-isobutyryl-CoA = 3-hydroxy-2-methylpropanoyl-CoA

Reaction 5: Conversion of 3-hydroxy-isobutyrate to methylmalonate-semialdehyde
3-hydroxy-isobutyrate + NAD+ => NADH + methylmalonate-semialdehyde
Takes place in: mitochondrial matrix
Catalyst: CHLRE_14g630859v5 [mitochondrial inner membrane], 3-hydroxyisobutyrate dehydrogenase activity (EC 1.1.1.31)
Where:
  3-hydroxy-isobutyrate = 3-hydroxyisobutyric acid
  methylmalonate-semialdehyde = (S)-methylmalonate semialdehyde
Leads to: step 6

Reaction 6: Conversion of methylmalonate-semialdehyde to Propionyl-CoA
methylmalonate-semialdehyde + CoA-SH + NAD+ => PROP-CoA + CO2 + NADH
Takes place in: mitochondrial matrix
Catalyst: CHLRE_16g675650v5, methylmalonate-semialdehyde dehydrogenase (acylating, NAD+) activity (EC 1.2.1.27)
Where:
  PROP-CoA = propionyl-CoA(4-)

Genes (8): CHLRE_02g081400v5, CHLRE_02g091850v5, CHLRE_05g245900v5, CHLRE_06g296400v5, CHLRE_06g311050v5, CHLRE_12g539900v5, CHLRE_14g630859v5, CHLRE_16g675650v5